A KEGG organism pathway
Organism: Orrella daihaiensis (Prokaryotes > Bacteria > Betaproteobacteria > Orrella)
The steps and any description are KEGG's general ones. This genome's genes are matched to them by orthology.
Only part of this genome's gene assignments is listed here.

## Genes
  rplA (DHf2319_00830): large subunit ribosomal protein L1 [K02863]
  rplJ (DHf2319_00825): large subunit ribosomal protein L10 [K02864]
  rplK (DHf2319_00835): large subunit ribosomal protein L11 [K02867]
  rplN (DHf2319_00690): large subunit ribosomal protein L14 [K02874]
  rplO (DHf2319_00645): large subunit ribosomal protein L15 [K02876]
  rplP (DHf2319_00745): large subunit ribosomal protein L16 [K02878]
  rplQ (DHf2319_00605): large subunit ribosomal protein L17 [K02879]
  rplR (DHf2319_00660): large subunit ribosomal protein L18 [K02881]
  rplB (DHf2319_00765): large subunit ribosomal protein L2 [K02886]
  rplT (DHf2319_07850): large subunit ribosomal protein L20 [K02887]
  rplU (DHf2319_01800): large subunit ribosomal protein L21 [K02888]
  rplV (DHf2319_00755): large subunit ribosomal protein L22 [K02890]
  rplW (DHf2319_00770): large subunit ribosomal protein L23 [K02892]
  rplX (DHf2319_00685): large subunit ribosomal protein L24 [K02895]
  rpmA (DHf2319_01795): large subunit ribosomal protein L27 [K02899]
  rpmB (DHf2319_08640): large subunit ribosomal protein L28 [K02902]
  rpmC (DHf2319_00740): large subunit ribosomal protein L29 [K02904]
  rplC (DHf2319_00780): large subunit ribosomal protein L3 [K02906]
  rpmD (DHf2319_00650): large subunit ribosomal protein L30 [K02907]
  rpmF (DHf2319_08930): large subunit ribosomal protein L32 [K02911]
  rpmG (DHf2319_08645): large subunit ribosomal protein L33 [K02913]
  rpmH (DHf2319_00945): large subunit ribosomal protein L34 [K02914]
  rpmI (DHf2319_07855): large subunit ribosomal protein L35 [K02916]
  rpmJ (DHf2319_00630): large subunit ribosomal protein L36 [K02919]
  rplD (DHf2319_00775): large subunit ribosomal protein L4 [K02926]
  rplE (DHf2319_00680): large subunit ribosomal protein L5 [K02931]
  rplF (DHf2319_00665): 50S ribosomal protein L6 [K02933]
  rplL (DHf2319_00820): large subunit ribosomal protein L7/L12 [K02935]
  rpsA (DHf2319_10175): small subunit ribosomal protein S1 [K02945]
  rpsK (DHf2319_00620): small subunit ribosomal protein S11 [K02948]
  rpsL (DHf2319_00805): small subunit ribosomal protein S12 [K02950]
  rpsM (DHf2319_00625): small subunit ribosomal protein S13 [K02952]
  rpsN (DHf2319_00675): small subunit ribosomal protein S14 [K02954]
  rpsO (DHf2319_03615): small subunit ribosomal protein S15 [K02956]
  rpsP (DHf2319_04965): small subunit ribosomal protein S16 [K02959]
  rpsQ (DHf2319_00735): small subunit ribosomal protein S17 [K02961]
  DHf2319_08130: 30S ribosomal protein S18 [K02963]
  rpsS (DHf2319_00760): small subunit ribosomal protein S19 [K02965]
  rpsB (DHf2319_07680): small subunit ribosomal protein S2 [K02967]
  rpsT (DHf2319_06935): small subunit ribosomal protein S20 [K02968]
  rpsC (DHf2319_00750): small subunit ribosomal protein S3 [K02982]
  rpsD (DHf2319_00615): small subunit ribosomal protein S4 [K02986]
  rpsE (DHf2319_00655): small subunit ribosomal protein S5 [K02988]
  rpsF (DHf2319_08140): small subunit ribosomal protein S6 [K02990]
  rpsG (DHf2319_00800): small subunit ribosomal protein S7 [K02992]
  rpsH (DHf2319_00670): small subunit ribosomal protein S8 [K02994]
  rpsI (DHf2319_12095): small subunit ribosomal protein S9 [K02996]

The pathway described above: Ribosome - Orrella daihaiensis
KEGG pathway odh03010
Class: Genetic Information Processing > Translation
